Organism: Ligilactobacillus salivarius, genome GCF_900094615.1 (Bacilli); 9 of 10 orthologous groups of one pathway present.

- PyrB, Asparta (COG0540; Hte carbamoyltransferase, catalytic subunit): BQ1177_RS05270 (WP_003701970.1, 316 aa)
- AllB, Dihydroorotase (COG0044; EC 3.5.2.3): BQ1177_RS05275 (WP_081511649.1, 429 aa)
  (S)-dihydroorotate + H2O = N-carbamoyl-L-aspartate + H(+)
- PyrD, Dihydroorotate dehydrogenase (COG0167; EC 1.3.5.2): BQ1177_RS05290 (WP_087118528.1, 314 aa)
  (S)-dihydroorotate + a quinone = orotate + a quinol
- PyrE, Orotate phosphoribosyltransferase (COG0461; EC 2.4.2.10): BQ1177_RS08325 (WP_087118681.1, 206 aa)
  orotidine 5'-phosphate + diphosphate = orotate + 5-phospho-alpha-D-ribose 1-diphosphate
- PyrF, Orotidine-5'-phosphate decarboxylase (COG0284; EC 4.1.1.23): BQ1177_RS08320 (WP_003710064.1, 237 aa)
  orotidine 5'-phosphate + H(+) = UMP + CO2
- Adk, Adenylate kinase (COG0563; EC 2.7.4.3): BQ1177_RS02465 (WP_003701331.1, 219 aa)
  AMP + ATP = 2 ADP
- PyrH, Uridylate kinase (COG0528; EC 2.7.4.22): BQ1177_RS07315 (WP_003703168.1, 240 aa)
  UMP + ATP = UDP + ADP
- Ndk, Nucleoside diphosphate kinase (COG0105; EC 2.7.4.6): BQ1177_RS09505 (WP_003699392.1, 145 aa)
  (1) a ribonucleoside 5'-diphosphate + ATP = a ribonucleoside 5'-triphosphate + ADP. (2) a 2'-deoxyribonucleoside 5'-diphosphate + ATP = a 2'-deoxyribonucleoside 5'-triphosphate + ADP
- PyrG, CTP synthase (UTP-ammonia lyase) (COG0504; EC 6.3.4.2): BQ1177_RS06060 (WP_011475702.1, 532 aa)
  UTP + L-glutamine + ATP + H2O = CTP + L-glutamate + ADP + phosphate + 2 H(+)
Not found in this genome: PyrC (COG0418)

Pathway or system: Pyrimidine biosynthesis.
